Nucleotide Salvage Pathway in Isoptericola variabilis JZ7
Subsystem of EMBL GEMs Isoptericola variabilis JZ7, a genome-scale metabolic model of Isoptericola variabilis JZ7. It holds 91 reactions and 57 genes.
The model file names no subsystems; reactions are grouped by the subsystem or pathway that their identifiers have in BiGG, VMH, KEGG or MetaCyc, so a group may be only a fragment of its pathway.

1. Adenylate kinase, EC 2.7.4.3
   AMP + ATP ⇌ 2 ADP  (cytosol)
   Genes: WP_084817737.1

2. Adentylate kinase (GTP), EC 2.7.4.4
   AMP + GTP ⇌ ADP + GDP  (cytosol)
   Genes: WP_084817737.1

3. Adenylate cyclase, EC 4.6.1.1
   ATP → CAMP + Diphosphate  (cytosol)
   Genes: WP_069983699.1 or WP_069984323.1

4. 3',5'-cyclic-nucleotide phosphodiesterase, EC 3.1.4.53
   CAMP + H2O → AMP + H+  (cytosol)
   Genes: WP_069982939.1

5. ADPribose diphosphatase, EC 3.6.1.13
   ADPribose + H2O → AMP + 2 H+ + Alpha-D-Ribose 5-phosphate  (cytosol)
   Genes: WP_069982500.1 or WP_069982722.1 or WP_069983520.1 or WP_069983819.1

6. Ap4A synthetase, EC 2.7.7
   2 ATP + H+ → P1,P4-Bis(5'-adenosyl) tetraphosphate + Diphosphate  (cytosol)
   Genes: WP_069984434.1

7. Ap4A hydrolase, EC 3.6.1.41
   P1,P4-Bis(5'-adenosyl) tetraphosphate + H2O → 2 ADP + 2 H+  (cytosol)
   Genes: WP_069983602.1

8. ATP amine hydrolysis (spontaneous), EC 3.5.4.18
   ATP + H+ + H2O → ITP + Ammonium  (cytosol)
   Genes: none (spontaneous)

9. Adentylate kinase (ITP)
   AMP + ITP ⇌ ADP + IDP  (cytosol)
   Genes: WP_084817737.1

10. Nucleoside-triphosphatase (ITP), EC 3.6.1.5
   H2O + ITP → H+ + IDP + Phosphate  (cytosol)
   Genes: WP_069983238.1

11. Nucleoside triphosphate pyrophosphorylase (itp), EC 3.6.1.8
   H2O + ITP → H+ + IMP + Diphosphate  (cytosol)
   Genes: WP_069982645.1

12. 5'-nucleotidase (IMP), EC 3.1.3.5
   H2O + IMP → Inosine + Phosphate  (cytosol)
   Genes: WP_069983577.1

13. Inosine hydrolase, EC 3.2.2.8
   H2O + Inosine → Hypoxanthine + D-Ribose  (cytosol)
   Genes: WP_084817836.1

14. Hypoxanthine phosphoribosyltransferase (Hypoxanthine), EC 2.4.2.8
   Hypoxanthine + 5-Phospho-alpha-D-ribose 1-diphosphate → IMP + Diphosphate  (cytosol)
   Genes: WP_069983036.1 or WP_069984564.1

15. Purine-nucleoside phosphorylase (Inosine), EC 2.4.2.15
   Inosine + Phosphate ⇌ Hypoxanthine + Alpha-D-Ribose 1-phosphate  (cytosol)
   Genes: WP_069984038.1

16. Purine-nucleoside phosphorylase (Deoxyinosine), EC 2.4.2.4
   Deoxyinosine + Phosphate ⇌ 2-Deoxy-D-ribose 1-phosphate + Hypoxanthine  (cytosol)
   Genes: WP_069984038.1

17. Purine-nucleoside phosphorylase (Deoxyadenosine), EC 2.4.2.1
   Deoxyadenosine + Phosphate ⇌ 2-Deoxy-D-ribose 1-phosphate + Adenine  (cytosol)
   Genes: WP_069984038.1

18. Purine-nucleoside phosphorylase (Deoxyguanosine), EC 2.4.2.4
   Deoxyguanosine + Phosphate ⇌ 2-Deoxy-D-ribose 1-phosphate + Guanine  (cytosol)
   Genes: WP_069984038.1

19. Guanine phosphoribosyltransferase, EC 2.4.2.8
   Guanine + 5-Phospho-alpha-D-ribose 1-diphosphate → GMP + Diphosphate  (cytosol)
   Genes: WP_069983036.1 or WP_069984186.1 or WP_069984564.1

20. Guanylate kinase (GMP:ATP), EC 2.7.4.8
   ATP + GMP ⇌ ADP + GDP  (cytosol)
   Genes: WP_069983355.1 or WP_084818263.1

21. 5'-nucleotidase (GMP), EC 3.1.3.5
   GMP + H2O → Guanosine + Phosphate  (cytosol)
   Genes: WP_069983577.1 or WP_084818119.1

22. Purine-nucleoside phosphorylase (Guanosine), EC 2.4.2.15
   Guanosine + Phosphate ⇌ Guanine + Alpha-D-Ribose 1-phosphate  (cytosol)
   Genes: WP_069984038.1

23. Purine-nucleoside phosphorylase (Adenosine), EC 2.4.2.1
   Adenosine + Phosphate ⇌ Adenine + Alpha-D-Ribose 1-phosphate  (cytosol)
   Genes: WP_069984038.1

24. Adenine phosphoribosyltransferase, EC 2.4.2.8
   Adenine + 5-Phospho-alpha-D-ribose 1-diphosphate → AMP + Diphosphate  (cytosol)
   Genes: WP_069984186.1

25. Purine-nucleoside phosphorylase (Xanthosine), EC 2.4.2.1
   Phosphate + Xanthosine ⇌ Alpha-D-Ribose 1-phosphate + Xanthine  (cytosol)
   Genes: WP_069984038.1

26. Xanthine phosphoribosyltransferase, EC 2.4.2.8
   5-Phospho-alpha-D-ribose 1-diphosphate + Xanthine → Diphosphate + Xanthosine 5'-phosphate  (cytosol)
   Genes: WP_069983036.1

27. 5'-nucleotidase (XMP), EC 3.1.3.5
   H2O + Xanthosine 5'-phosphate → Phosphate + Xanthosine  (cytosol)
   Genes: WP_069983577.1 or WP_084818119.1

28. Xanthosine hydrolase, EC 3.2.2.1
   H2O + Xanthosine → D-Ribose + Xanthine  (cytosol)
   Genes: WP_084817836.1

29. Cytosine deaminase, EC 3.5.4.1
   Cytosine + H+ + H2O → Ammonium + Uracil  (cytosol)
   Genes: WP_069982636.1

30. Uracil phosphoribosyltransferase, EC 2.4.2.9
   5-Phospho-alpha-D-ribose 1-diphosphate + Uracil → Diphosphate + UMP  (cytosol)
   Genes: WP_069982626.1 or WP_069983867.1

31. 5'-nucleotidase (UMP), EC 3.1.3.5
   H2O + UMP → Phosphate + Uridine  (cytosol)
   Genes: WP_069983577.1 or WP_084818119.1

32. Uridine kinase  ATPUridine, EC 2.7.1.48
   ATP + Uridine → ADP + H+ + UMP  (cytosol)
   Genes: WP_069983069.1

33. UMP kinase, EC 2.7.4.4
   ATP + UMP ⇌ ADP + UDP  (cytosol)
   Genes: WP_069982273.1 or WP_069984013.1

34. Uridine kinase (GTP:Uridine), EC 2.7.1.48
   GTP + Uridine → GDP + H+ + UMP  (cytosol)
   Genes: WP_069983069.1

35. Cytidylate kinase (CMP), EC 2.7.4.25
   ATP + CMP ⇌ ADP + CDP  (cytosol)
   Genes: WP_069982273.1

36. Nucleoside-diphosphate kinase (ATP:CDP), EC 2.7.4.6
   ATP + CDP ⇌ ADP + CTP  (cytosol)
   Genes: WP_069984399.1

37. Nucleoside-triphosphatase (CTP), EC 3.6.1.5
   CTP + H2O → CDP + H+ + Phosphate  (cytosol)
   Genes: WP_069983238.1

38. Ribonucleoside-diphosphate reductase (CDP), EC 1.17.4.1
   CDP + Reduced thioredoxin → DCDP + H2O + Oxidized thioredoxin  (cytosol)
   Genes: WP_069982139.1 or WP_069983017.1 or (WP_069983027.1 and WP_069983041.1)

39. Cytidylate kinase (dCMP), EC 2.7.4.25
   ATP + DCMP ⇌ ADP + DCDP  (cytosol)
   Genes: WP_069982273.1

40. Nucleoside-diphosphate kinase (ATP:dCDP), EC 2.7.4.6
   ATP + DCDP ⇌ ADP + DCTP  (cytosol)
   Genes: WP_069984399.1

41. DCTP deaminase, EC 3.5.4.13
   DCTP + H+ + H2O → DUTP + Ammonium  (cytosol)
   Genes: WP_084818035.1

42. DUTP diphosphatase, EC 3.6.1.23
   DUTP + H2O → DUMP + H+ + Diphosphate  (cytosol)
   Genes: WP_069984278.1

43. 5'-nucleotidase (dUMP), EC 3.1.3.89
   DUMP + H2O → Deoxyuridine + Phosphate  (cytosol)
   Genes: WP_069983577.1 or WP_084818119.1

44. Deoxyuridine kinase (ATP:Deoxyuridine), EC 2.7.1.21
   ATP + Deoxyuridine → ADP + DUMP + H+  (cytosol)
   Genes: WP_069983187.1 or WP_069984794.1

45. Thymidylate synthase, EC 2.1.1.45
   DUMP + 5,10-Methylenetetrahydrofolate → 7,8-Dihydrofolate + DTMP  (cytosol)
   Genes: WP_084817875.1

46. DTMP kinase, EC 2.7.4.9
   ATP + DTMP ⇌ ADP + DTDP  (cytosol)
   Genes: WP_084818128.1

47. Nucleoside-diphosphate kinase (ATP:dTDP), EC 2.7.4.6
   ATP + DTDP ⇌ ADP + DTTP  (cytosol)
   Genes: WP_069984399.1

48. 5'-nucleotidase (dTMP), EC 3.1.3.89
   DTMP + H2O → Phosphate + Thymidine  (cytosol)
   Genes: WP_069983577.1 or WP_084818119.1

49. Thymidine kinase (ATP:thymidine), EC 2.7.1.21
   ATP + Thymidine → ADP + DTMP + H+  (cytosol)
   Genes: WP_069983187.1 or WP_069984794.1

50. Nucleoside-diphosphate kinase (ATP:dUDP), EC 2.7.4.6
   ATP + DUDP ⇌ ADP + DUTP  (cytosol)
   Genes: WP_069984399.1

51. Nucleoside triphosphate pyrophosphorylase (dctp), EC 3.6.1.65
   DCTP + H2O → DCMP + H+ + Diphosphate  (cytosol)
   Genes: WP_069984718.1

52. 5'-nucleotidase (dCMP), EC 3.1.3.89
   DCMP + H2O → Deoxycytidine + Phosphate  (cytosol)
   Genes: WP_069983577.1 or WP_084818119.1

53. Deoxycytidine deaminase, EC 3.5.4.5
   Deoxycytidine + H+ + H2O → Deoxyuridine + Ammonium  (cytosol)

54. Nucleoside triphosphate pyrophosphorylase (ctp), EC 3.6.1.8
   CTP + H2O → CMP + H+ + Diphosphate  (cytosol)
   Genes: WP_069984718.1

55. Ribonucleoside triphosphate reductase  CTP, EC 1.17.4.2
   CTP + Reduced thioredoxin → DCTP + H2O + Oxidized thioredoxin  (cytosol)
   Genes: WP_069982641.1

56. Ribonucleoside-triphosphate reductase (CTP) (flavodoxin)
   CTP + Flavodoxin (reduced) - obsolete → DCTP + H2O + Flavodoxin (oxidized) - obsolete  (cytosol)

57. Deoxyguanylate kinase (dGMP:ATP), EC 2.7.4.8
   ATP + DGMP ⇌ ADP + DGDP  (cytosol)
   Genes: WP_069983355.1 or WP_084818263.1

58. Nucleoside-diphosphate kinase (ATP:dGDP), EC 2.7.4.6
   ATP + DGDP ⇌ ADP + DGTP  (cytosol)
   Genes: WP_069984399.1

59. Nucleoside triphosphate tripolyhydrolase, EC 3.1.5.1
   DGTP + H2O → Deoxyguanosine + Inorganic triphosphate  (cytosol)
   Genes: WP_084818118.1

60. Diguanylate cyclase
   2 GTP → 2 Diphosphate + Cyclic diguanosine monophosphate  (cytosol)
   Genes: WP_069982667.1 or WP_069982939.1 or WP_069983249.1 or WP_069983284.1 or WP_069983415.1 or WP_069984627.1 or WP_084817862.1 or WP_084817928.1 or WP_084818005.1

61. GTP diphosphohydrolase, EC 3.6.1.5
   GTP + 2 H2O → GMP + 2 H+ + 2 Phosphate  (cytosol)
   Genes: WP_084818194.1

62. GTP amine hydrolysis (spontaneous)
   GTP + H+ + H2O → Ammonium + XTP  (cytosol)
   Genes: none (spontaneous)

63. Nucleoside triphosphate pyrophosphorylase (xtp), EC 3.6.1.66
   H2O + XTP → H+ + Diphosphate + Xanthosine 5'-phosphate  (cytosol)
   Genes: WP_069982645.1

64. Linear diguanylate phosphodiesterase
   H2O + 5-Phosphoguanylyl(3->5)guanosine → 2 GMP + H+  (cytosol)

65. Nucleoside-diphosphate kinase (ATP:GDP), EC 2.7.4.6
   ATP + GDP ⇌ ADP + GTP  (cytosol)
   Genes: WP_069984399.1

66. Nucleoside-diphosphate kinase (ATP:UDP), EC 2.7.4.6
   ATP + UDP ⇌ ADP + UTP  (cytosol)
   Genes: WP_069984399.1

67. Ribonucleoside triphosphate reductase  UTP, EC 1.17.4.2
   Reduced thioredoxin + UTP → DUTP + H2O + Oxidized thioredoxin  (cytosol)
   Genes: WP_069982641.1

68. Nicotinate-nucleotide adenylyltransferase, EC 2.7.7.18
   ATP + H+ + Nicotinate D-ribonucleotide ⇌ Deamino-NAD+ + Diphosphate  (cytosol)
   Genes: WP_084818282.1

69. 5'-nucleotidase (UMP), EC 3.1.3.5
   H2O + UMP → Phosphate + Uridine  (periplasm)
   Genes: WP_084818069.1

70. 5'-nucleotidase (CMP), EC 3.1.3.91
   CMP + H2O → Cytidine + Phosphate  (cytosol)
   Genes: WP_069983577.1 or WP_084818119.1

71. Cytidine deaminase, EC 3.5.4.5
   Cytidine + H+ + H2O → Ammonium + Uridine  (cytosol)
   Genes: WP_069983190.1

72. Cytidine kinase (GTP), EC 2.7.1.48
   Cytidine + GTP → CMP + GDP + H+  (cytosol)
   Genes: WP_069983069.1

73. 5'-nucleotidase (AMP), EC 3.1.3.5
   AMP + H2O → Adenosine + Phosphate  (cytosol)
   Genes: WP_069983577.1 or WP_084818119.1

74. Adenosine deaminase, EC 3.5.4.4
   Adenosine + H+ + H2O → Inosine + Ammonium  (cytosol)
   Genes: WP_084817973.1 or WP_084818306.1

75. Adenosine kinase, EC 2.7.1.74
   Adenosine + ATP → ADP + AMP + H+  (cytosol)
   Genes: WP_084817737.1

76. 5'-nucleotidase (dGMP), EC 3.1.3.89
   DGMP + H2O → Deoxyguanosine + Phosphate  (cytosol)
   Genes: WP_069983577.1 or WP_084818119.1

77. Nucleoside-triphosphatase (GTP), EC 3.6.5.6
   GTP + H2O → GDP + H+ + Phosphate  (cytosol)
   Genes: WP_069983238.1

78. Nucleoside triphosphate tripolyhydrolase
   GTP + H2O → Guanosine + Inorganic triphosphate  (cytosol)
   Genes: WP_084818118.1

79. Ribonucleoside-diphosphate reductase (ADP), EC 1.17.4.1
   ADP + Reduced thioredoxin → DADP + H2O + Oxidized thioredoxin  (cytosol)
   Genes: WP_069982139.1 or WP_069983017.1

80. Deoxyadenylate kinase, EC 2.7.4.3
   ATP + DAMP ⇌ ADP + DADP  (cytosol)
   Genes: WP_084817737.1 or WP_084818166.1

81. Nucleoside-diphosphate kinase (ATP:dADP), EC 2.7.4.6
   ATP + DADP ⇌ ADP + DATP  (cytosol)
   Genes: WP_069984399.1

82. DATP amine hydrolysis (spontaneous)
   DATP + H+ + H2O → DITP + Ammonium  (cytosol)
   Genes: none (spontaneous)

83. Nucleoside triphosphate pyrophosphorylase (ditp), EC 3.6.1.66
   DITP + H2O → DIMP + H+ + Diphosphate  (cytosol)
   Genes: WP_069982645.1

84. 5'-nucleotidase (dIMP)
   DIMP + H2O → Deoxyinosine + Phosphate  (cytosol)
   Genes: WP_069983577.1

85. Nucleoside triphosphate pyrophosphorylase (datp), EC 3.6.1.19
   DATP + H2O → DAMP + H+ + Diphosphate  (cytosol)
   Genes: WP_069982722.1 or WP_069983608.1

86. 5'-nucleotidase (dAMP), EC 3.1.3.89
   DAMP + H2O → Deoxyadenosine + Phosphate  (cytosol)
   Genes: WP_069983577.1 or WP_084818119.1

87. Deoxyadenosine deaminase, EC 3.5.4.4
   Deoxyadenosine + H+ + H2O → Deoxyinosine + Ammonium  (cytosol)
   Genes: WP_084817973.1

88. Ribonucleoside-diphosphate reductase (GDP), EC 1.17.4.1
   GDP + Reduced thioredoxin → DGDP + H2O + Oxidized thioredoxin  (cytosol)
   Genes: WP_069982139.1 or WP_069983017.1 or (WP_069983027.1 and WP_069983041.1)

89. Ribonucleoside-diphosphate reductase (UDP), EC 1.17.4.1
   Reduced thioredoxin + UDP → DUDP + H2O + Oxidized thioredoxin  (cytosol)
   Genes: WP_069982139.1 or WP_069983017.1

90. Ribonucleoside triphosphate reductase  ATP, EC 1.17.4.2
   ATP + Reduced thioredoxin → DATP + H2O + Oxidized thioredoxin  (cytosol)
   Genes: WP_069982641.1

91. Ribonucleoside triphosphate reductase  GTP, EC 1.17.4.2
   GTP + Reduced thioredoxin → DGTP + H2O + Oxidized thioredoxin  (cytosol)
   Genes: WP_069982641.1